Target: A0A8I6AT52
Organism: Rattus norvegicus (translated from human by orthology)
Evidence: text mining, prediction, high-throughput screens or automatic expansion of pathway diagrams; not curated as such by hand
Identifier: A0A8I6AT52

Text-mined or predicted regulation:
- Transcription factors without a cited paper, each regulates transcription of A0A8I6AT52: A0A8I5ZMQ8, E2f4, Foxa1, Hnf4a [PAZAR, DoRothEA confidence D]